A KEGG organism pathway
Organism: Stutzerimonas zhaodongensis (Prokaryotes > Bacteria > other Gammaproteobacteria > Stutzerimonas)
Genes are placed on KEGG's reference pathway by orthology. The organism may not use every step.

Reaction sequence 1
1) UDP => dUDP. dUDP + Thioredoxin disulfide + H2O <=> Thioredoxin + UDP (R02018, EC 1.17.4.1). Catalysed by ribonucleoside-diphosphate reductase alpha chain: KQ248_03415, KQ248_12005; ribonucleoside-diphosphate reductase beta chain: KQ248_12000.
2) dUDP <=> dUTP. ATP + dUDP <=> ADP + dUTP (R02331, EC 2.7.4.6). Catalysed by nucleoside-diphosphate kinase: ndk (KQ248_11315).
3) dUTP => dUMP. dUTP + H2O <=> dUMP + Diphosphate (R02100, EC 3.6.1.23). Catalysed by dUTP diphosphatase: dut (KQ248_01835).
4) dUMP => dTMP. dUMP + 5,10-Methylenetetrahydrofolate <=> Dihydrofolate + dTMP (R02101, EC 2.1.1.45). Catalysed by thymidylate synthase: KQ248_02100.
5) dTMP => dTDP. ATP + dTMP <=> ADP + dTDP (R02094, EC 2.7.4.9). Catalysed by dTMP kinase: tmk (KQ248_19195).
6) dTDP <=> dTTP. ATP + dTDP <=> ADP + dTTP (R02093, EC 2.7.4.6). Catalysed by nucleoside-diphosphate kinase: ndk.

Reaction sequence 2
1) UMP <=> UDP. ATP + UMP <=> ADP + UDP (R00158, EC 2.7.4.22). Catalysed by uridylate kinase: pyrH (KQ248_19790).
2) UDP <=> UTP. ATP + UDP <=> ADP + UTP (R00156, EC 2.7.4.6). Catalysed by nucleoside-diphosphate kinase: ndk.
3) UTP => CTP. ATP + UTP + Ammonia <=> ADP + Orthophosphate + CTP (R00571, EC 6.3.4.2). Catalysed by CTP synthase: KQ248_19650. Alternatively: ATP + UTP + L-Glutamine + H2O <=> ADP + Orthophosphate + CTP + L-Glutamate (R00573, EC 6.3.4.2). Catalysed by CTP synthase: KQ248_19650.
4) CTP <=> CDP. ATP + CDP <=> ADP + CTP (R00570, EC 2.7.4.6). Catalysed by nucleoside-diphosphate kinase: ndk.

Reaction sequence 3
1) Uracil => (Z)-3-Ureidoacrylate peracid. Uracil + Reduced FMN + Oxygen <=> (Z)-3-Ureidoacrylate peracid + FMN (R09936, EC 1.14.99.46). Catalysed by pyrimidine oxygenase: rutA (KQ248_04940); flavin reductase: rutF (KQ248_04915).
2) (Z)-3-Ureidoacrylate peracid => (Z)-3-Peroxyaminoacrylate. (Z)-3-Ureidoacrylate peracid + H2O <=> (Z)-3-Peroxyaminoacrylate + Carbamate (R09947, EC 3.5.1.110). Catalysed by ureidoacrylate peracid hydrolase: rutB (KQ248_04935).
3) (Z)-3-Peroxyaminoacrylate <=> Aminoacrylate (R09982). Catalysed by aminoacrylate peracid reductase: rutC (KQ248_04930).
4) Aminoacrylate => 3-Oxopropanoate. Aminoacrylate + H2O <=> 3-Oxopropanoate + Ammonia (R09983, EC 3.5.1.-). Catalysed by aminoacrylate hydrolase: rutD (KQ248_04925).
5) 3-Oxopropanoate => 3-Hydroxypropanoate. 3-Hydroxypropanoate + NADP+ <=> 3-Oxopropanoate + NADPH + H+ (R09289, EC 1.1.1.-). Catalysed by 3-hydroxypropanoate dehydrogenase: KQ248_04920.

Reaction sequence 4
1) ADP => dADP. dADP + Thioredoxin disulfide + H2O <=> Thioredoxin + ADP (R02017, EC 1.17.4.1). Catalysed by ribonucleoside-diphosphate reductase alpha chain: KQ248_03415, KQ248_12005; ribonucleoside-diphosphate reductase beta chain: KQ248_12000.
2) dADP => dATP. ATP + dADP <=> ADP + dATP (R01137, EC 2.7.4.6). Catalysed by nucleoside-diphosphate kinase: ndk.
3) New starting compound: GDP => dGDP. dGDP + Thioredoxin disulfide + H2O <=> GDP + Thioredoxin (R02019, EC 1.17.4.1). Catalysed by ribonucleoside-diphosphate reductase alpha chain: KQ248_03415, KQ248_12005; ribonucleoside-diphosphate reductase beta chain: KQ248_12000.
4) dGDP => dGTP. ATP + dGDP <=> ADP + dGTP (R01857, EC 2.7.4.6). Catalysed by nucleoside-diphosphate kinase: ndk.
5) New starting compound: CDP => dCDP. dCDP + Thioredoxin disulfide + H2O <=> Thioredoxin + CDP (R02024, EC 1.17.4.1). Catalysed by ribonucleoside-diphosphate reductase alpha chain: KQ248_03415, KQ248_12005; ribonucleoside-diphosphate reductase beta chain: KQ248_12000.
6) dCDP <=> dCTP. ATP + dCDP <=> ADP + dCTP (R02326, EC 2.7.4.6). Catalysed by nucleoside-diphosphate kinase: ndk.
7) New starting compound: UDP => dUDP. Reaction R02018 (KQ248_03415, KQ248_12005, KQ248_12000), as in step 1 of reaction sequence 1.
8) dUDP <=> dUTP. Reaction R02331 (ndk), as in step 2 of reaction sequence 1.

Reaction sequence 5
1) L-Glutamine => Carbamoyl phosphate. 2 ATP + L-Glutamine + HCO3- + H2O <=> 2 ADP + Orthophosphate + L-Glutamate + Carbamoyl phosphate (R00575, EC 6.3.5.5). Catalysed by carbamoyl-phosphate synthase large subunit: carB (KQ248_21555); carbamoyl-phosphate synthase small subunit: carA (KQ248_21560).
2) Carbamoyl phosphate => N-Carbamoyl-L-aspartate. Carbamoyl phosphate + L-Aspartate <=> Orthophosphate + N-Carbamoyl-L-aspartate (R01397, EC 2.1.3.2). Catalysed by aspartate carbamoyltransferase catalytic subunit: KQ248_06580.
3) N-Carbamoyl-L-aspartate <=> (S)-Dihydroorotate. (S)-Dihydroorotate + H2O <=> N-Carbamoyl-L-aspartate (R01993, EC 3.5.2.3). Catalysed by dihydroorotase: KQ248_06575, pyrC (KQ248_20770).
4) (S)-Dihydroorotate <=> Orotate. (S)-Dihydroorotate + Quinone <=> Orotate + Hydroquinone (R01868, EC 1.3.5.2). Catalysed by dihydroorotate dehydrogenase: KQ248_13485.
5) Orotate + 5-Phospho-alpha-D-ribose 1-diphosphate <=> Orotidine 5'-phosphate. Orotidine 5'-phosphate + Diphosphate <=> Orotate + 5-Phospho-alpha-D-ribose 1-diphosphate (R01870, EC 2.4.2.10). Catalysed by orotate phosphoribosyltransferase: pyrE (KQ248_01855).
6) Orotidine 5'-phosphate => UMP. Orotidine 5'-phosphate <=> UMP + CO2 (R00965, EC 4.1.1.23). Catalysed by orotidine-5'-phosphate decarboxylase: pyrF (KQ248_12275).

Further reactions
- 5,6-Dihydrouracil <=> 3-Ureidopropionate. 5,6-Dihydrouracil + H2O <=> 3-Ureidopropionate (R02269, EC 3.5.2.2). Catalysed by dihydropyrimidinase: hydA (KQ248_08370).
- (R)-5,6-Dihydrothymine <=> (R)-3-Ureidoisobutyrate. (R)-5,6-Dihydrothymine + H2O <=> (R)-3-Ureidoisobutyrate (R03055, EC 3.5.2.2). Catalysed by dihydropyrimidinase: hydA.
- Uracil => UMP. UMP + Diphosphate <=> Uracil + 5-Phospho-alpha-D-ribose 1-diphosphate (R00966, EC 2.4.2.9). Catalysed by uracil phosphoribosyltransferase: upp (KQ248_10375); pyrimidine operon attenuation protein / uracil phosphoribosyltransferase: pyrR (KQ248_06585).
- UMP => Uridine. UMP + H2O <=> Uridine + Orthophosphate (R00963, EC 3.1.3.5). Catalysed by 5'-nucleotidase: KQ248_03710; 5'/3'-nucleotidase: surE (KQ248_11580), surE (KQ248_19580).
- UMP => Uracil. UMP + H2O <=> Uracil + D-Ribose 5-phosphate (R12955, EC 3.2.2.10). Catalysed by pyrimidine/purine-5'-nucleotide nucleosidase: ppnN (KQ248_03405).
- Uridine <=> Uracil. Uridine + Orthophosphate <=> Uracil + alpha-D-Ribose 1-phosphate (R01876, EC 2.4.2.2). Catalysed by purine/pyrimidine-nucleoside phosphorylase: KQ248_17200.
- UDP => UMP. UDP + H2O <=> UMP + Orthophosphate (R00155, EC 3.6.1.6). Catalysed by soluble calcium-activated nucleotidase 1: KQ248_14365.
- dUMP => dUDP. ATP + dUMP <=> ADP + dUDP (R02098, EC 2.7.4.9). Catalysed by dTMP kinase: tmk.
- dUMP => Deoxyuridine. dUMP + H2O <=> Deoxyuridine + Orthophosphate (R02102, EC 3.1.3.5). Catalysed by 5'-nucleotidase: KQ248_03710; 5'/3'-nucleotidase: surE.
- dTMP => Thymidine. dTMP + H2O <=> Thymidine + Orthophosphate (R01569, EC 3.1.3.5). Catalysed by 5'-nucleotidase: KQ248_03710; 5'/3'-nucleotidase: surE.
- dTMP => Thymine. dTMP + H2O <=> Thymine + 2-Deoxy-D-ribose 1-phosphate (R12956, EC 3.2.2.10). Catalysed by pyrimidine/purine-5'-nucleotide nucleosidase: ppnN.
- Thymidine <=> Thymine + 2-Deoxy-D-ribose 1-phosphate. Thymidine + Orthophosphate <=> Thymine + 2-Deoxy-D-ribose 1-phosphate (R01570, EC 2.4.2.2). Catalysed by purine/pyrimidine-nucleoside phosphorylase: KQ248_17200.
- dTTP => dTMP. dTTP + H2O <=> dTMP + Diphosphate (R11323, EC 3.6.1.9, 3.6.1.-). Catalysed by nucleoside triphosphate diphosphatase: mazG (KQ248_12060); nucleoside triphosphate pyrophosphatase: KQ248_09585.
- Ureidoacrylate => Aminoacrylate + Carbamate. Ureidoacrylate + H2O <=> Aminoacrylate + Carbamate (R09980, EC 3.5.1.110). Catalysed by ureidoacrylate peracid hydrolase: rutB.
- UTP => UMP. UTP + H2O <=> UMP + Diphosphate (R00662, EC 3.6.1.9, 3.6.1.-). Catalysed by nucleoside triphosphate diphosphatase: mazG; nucleoside triphosphate pyrophosphatase: KQ248_09585; UTP pyrophosphatase: KQ248_03440.
- UTP => dUTP. UTP + Formate <=> dUTP + CO2 + H2O (R11635, EC 1.1.98.6). Catalysed by ribonucleoside-triphosphate reductase (formate): KQ248_22030.
- CTP => CMP. CTP + H2O <=> CMP + Diphosphate (R00515, EC 3.6.1.9, 3.6.1.-). Catalysed by nucleoside triphosphate diphosphatase: mazG; nucleoside triphosphate pyrophosphatase: KQ248_09585.
- CMP => Cytosine. CMP + H2O <=> Cytosine + D-Ribose 5-phosphate (R00510, EC 3.2.2.10). Catalysed by pyrimidine/purine-5'-nucleotide nucleosidase: ppnN.
- Cytosine => Uracil. Cytosine + H2O <=> Uracil + Ammonia (R00974, EC 3.5.4.1). Catalysed by cytosine/creatinine deaminase: codA (KQ248_05000); cytosine/creatinine deaminase: KQ248_17435.
- Cytosine <=> Cytidine. Cytidine + Orthophosphate <=> Cytosine + alpha-D-Ribose 1-phosphate (R02296, EC 2.4.2.2). Catalysed by purine/pyrimidine-nucleoside phosphorylase: KQ248_17200.
- CMP => Cytidine. CMP + H2O <=> Cytidine + Orthophosphate (R00511, EC 3.1.3.5). Catalysed by 5'-nucleotidase: KQ248_03710; 5'/3'-nucleotidase: surE.
- CMP <=> CDP. ATP + CMP <=> ADP + CDP (R00512, EC 2.7.4.25). Catalysed by CMP/dCMP kinase: cmk (KQ248_16990).
- dCMP => Deoxycytidine. dCMP + H2O <=> Deoxycytidine + Orthophosphate (R01664, EC 3.1.3.5). Catalysed by 5'-nucleotidase: KQ248_03710; 5'/3'-nucleotidase: surE.
- dCMP <=> dCDP. ATP + dCMP <=> ADP + dCDP (R01665, EC 2.7.4.25). Catalysed by CMP/dCMP kinase: cmk.
- 2'-Deoxy-5-hydroxymethylcytidine-5'-diphosphate => 2'-Deoxy-5-hydroxymethylcytidine-5'-triphosphate. 2'-Deoxy-5-hydroxymethylcytidine-5'-diphosphate + ATP <=> 2'-Deoxy-5-hydroxymethylcytidine-5'-triphosphate + ADP (R00139, EC 2.7.4.6). Catalysed by nucleoside-diphosphate kinase: ndk.
- dCTP => dUTP. dCTP + H2O <=> dUTP + Ammonia (R02325, EC 3.5.4.13). Catalysed by dCTP deaminase: dcd (KQ248_20470).
- CTP => dCTP. CTP + Formate <=> dCTP + CO2 + H2O (R11636, EC 1.1.98.6). Catalysed by ribonucleoside-triphosphate reductase (formate): KQ248_22030.
- 5-Methylcytosine => Thymine. 5-Methylcytosine + H2O <=> Thymine + Ammonia (R01411, EC 3.5.4.1). Catalysed by cytosine/creatinine deaminase: codA; cytosine/creatinine deaminase: KQ248_17435.
- 3'-UMP => Uridine. 3'-UMP + H2O <=> Uridine + Orthophosphate (R01877, EC 3.1.3.6). Catalysed by 5'/3'-nucleotidase: surE.
- 3'-CMP => Cytidine. 3'-CMP + H2O <=> Cytidine + Orthophosphate (R02370, EC 3.1.3.6). Catalysed by 5'/3'-nucleotidase: surE.

The pathway described above: Pyrimidine metabolism - Stutzerimonas zhaodongensis
KEGG pathway pzd00240
Class: Metabolism > Nucleotide metabolism

Modules complete in this genome
- Pyrimidine ribonucleotide biosynthesis, UMP => UDP/UTP,CDP/CTP (M00052)
- Deoxyribonucleotide biosynthesis, ADP/GDP/CDP/UDP => dATP/dGTP/dCTP/dUTP (M00053)
- Pyrimidine deoxyribonucleotide biosynthesis, UDP => dTTP (M00938)
- Pyrimidine degradation, uracil => 3-hydroxypropanoate (M00939)
